# Mitophagy - animal - Larimichthys crocea (large yellow croaker)
KEGG pathway lco04137
Organism: Larimichthys crocea (large yellow croaker) (Eukaryotes > Animals > Fishes > other Teleostei)
Genes are placed on KEGG's reference pathway by orthology. The organism may not use every step.
Class: Cellular Processes > Transport and catabolism

[Interactions and regulation (reference wiring, genes placed by orthology)]
* amfr/amfra activates the complex of rps27a group (rps27a, ubb, ubc, 104920976 [RP-L40e], 104935852 [RP-L40e]) + mfn1b group (mfn1b, mfn1a, mfn2, rhot1b, rhot1a, rhot2, fkbp8, pex11a, tomm70) by ubiquitination.
* smurf2/smurf1/104933556 [SMURF] activates the complex of rps27a group + mfn1b group by ubiquitination.
* traf2b/104930866 [TRAF2]/104939546 [TRAF2] activates the complex of rps27a group + mfn1b group by ubiquitination.
* marchf5/marchf5l activates the complex of rps27a group + mfn1b group by ubiquitination.
* 104936096 [AMBRA1] activates pink1 and huwe1.
* pink1 activates bcl2l1/104939421 [BCL2L1] by phosphorylation.
* bcl2l1/104939421 [BCL2L1] inhibits pgam5.
* pgam5 inhibits fundc1/104937845 [FUNDC1] by dephosphorylation.
* fundc1/104937845 [FUNDC1] binds gabarapa group (gabarapa, gabarapl2, map1lc3c, map1lc3cl, map1lc3a, map1lc3b, zgc:92606, 104937788 [GABARAP]).
* huwe1 activates the complex of rps27a group + mfn1b group by ubiquitination.
* The complex of pink1 + tomm40/tomm40l/si:dkey-71l1.1 + tomm70 + tomm20a/tomm20b + tomm7 activates siah1, arih1 and becn1.
* The complex of pink1 + tomm40/tomm40l/si:dkey-71l1.1 + tomm70 + tomm20a/tomm20b + tomm7 activates prkn by phosphorylation.
* arih1 activates the complex of rps27a group + mfn1b group by ubiquitination.
* siah1 activates the complex of rps27a group + mfn1b group by ubiquitination.
* prkn activates the complex of rps27a group + mfn1b group by ubiquitination.
* prkn inhibits mfn2.
* mfn2 binds opa1.
* mul3/mul2/mul1 activates the complex of rps27a group + mfn1b group by ubiquitination.
* tbk1 activates sqstm1, calcoco2 and optn by phosphorylation.
* calcoco2 binds gabarapa group.
* sqstm1 binds gabarapa group.
* optn binds gabarapa group.
* usp8 activates prkn.
* usp15 inhibits mfn1b group.
* mfn1b group binds tax1bp1b/tax1bp1a, sqstm1, calcoco2, optn and nbr1a/nbr1b.
* tax1bp1b/tax1bp1a binds gabarapa group.
* nbr1a/nbr1b binds gabarapa group.
* usp30 inhibits mfn1b group.
* csnk2a4 group (csnk2a4, csnk2a2b, csnk2b, 104936505 [CSNK2A], 104925497 [CSNK2B]) inhibits fundc1/104937845 [FUNDC1] by phosphorylation.
* src/104928382 [SRC] inhibits fundc1/104937845 [FUNDC1] by phosphorylation.
* ulk1b/ulk1a activates fundc1/104937845 [FUNDC1], bnip4/zgc:73226 and bnip3lb/bnip3la by phosphorylation.
* bnip3lb/bnip3la binds gabarapa group.
* bnip4/zgc:73226 binds gabarapa group.
* eif2ak3 activates eif2s1b by phosphorylation.
* eif2s1b activates atf4b.
* atf4b induces expression of prkn.
* hras group (hras, kras, mrasa, rras2, rras, zgc:55558) indirectly activates hif1aa/epas1a/hif1al.
* hif1aa/epas1a/hif1al induces expression of bnip4/zgc:73226 and bnip3lb/bnip3la.
* mapk9 group (mapk9, mapk8a, mapk10, mapk8b) activates jun/june by phosphorylation.
* e2f1 induces expression of bnip4/zgc:73226.
* rela represses expression of bnip4/zgc:73226.
* bcl2l13 binds gabarapa group.
* fkbp8/pex11a binds gabarapa group.
* mul3/mul2/mul1 binds gabarapa group.
* samm50l/samm50 binds gabarapa group.
* phb2 binds gabarapa group.
* nlrx1 binds gabarapa group.
* mtx3/mtx2/mtx1a binds gabarapa group.
* sp1 induces expression of bnip3lb/bnip3la.
* tp53 induces expression of bnip3lb/bnip3la.
* rabgef1/rabgef1l/104920286 [RABGEF1] activates rab5aa group (rab5aa, rab5ab, rab5b, rab5c, 104924139 [RAB5C]).
* The complex of mon1a/mon1bb + ccz1/104918054 [CCZ1] activates 104933016 [RAB7A]/104933106 [RAB7A]/si:dkey-13a21.4.
* prkn indirectly activates mitfa/mitfb and tfeb.
* fis1 activates tbc1d15/tbc1d17/si:dkey-238d18.4.
* tbc1d15/tbc1d17/si:dkey-238d18.4 activates 104933016 [RAB7A]/104933106 [RAB7A]/si:dkey-13a21.4.

[Genes]
* hras (104920460): GTPase HRas [K02833]
* 104920976: ubiquitin-60S ribosomal protein L40 [K02927]
* 104935852: ubiquitin-60S ribosomal protein L40 [K02927]
* rps27a (104934247): ubiquitin-40S ribosomal protein S27a [K02977]
* csnk2a4 (104930306): casein kinase II subunit alpha [K03097; EC 2.7.11.1]
* csnk2a2b (104935926): casein kinase II subunit alpha' [K03097; EC 2.7.11.1]
* 104936505: casein kinase II subunit alpha'-like [K03097; EC 2.7.11.1]
* csnk2b (104922521): casein kinase II subunit beta [K03115]
* 104925497: casein kinase II subunit beta [K03115]
* traf2b (104925037): TNF receptor-associated factor 2 [K03173; EC 2.3.2.27]
* 104930866: TNF receptor-associated factor 2 isoform X1 [K03173; EC 2.3.2.27]
* 104939546: TNF receptor-associated factor 2-like [K03173; EC 2.3.2.27]
* eif2s1b (104924931): eukaryotic translation initiation factor 2 subunit 1 [K03237]
* atf4b (104922902): cyclic AMP-dependent transcription factor ATF-4 [K04374]
* mapk9 (104922720): mitogen-activated protein kinase 9 [K04440; EC 2.7.11.24]
* mapk8a (104924269): mitogen-activated protein kinase 8 isoform X4 [K04440; EC 2.7.11.24]
* mapk10 (104926477): mitogen-activated protein kinase 10 isoform X1 [K04440; EC 2.7.11.24]
* mapk8b (104928586): mitogen-activated protein kinase 8 isoform X1 [K04440; EC 2.7.11.24]
* jun (104926010): transcription factor AP-1 [K04448]
* jun (104927418): transcription factor AP-1 [K04448]
* june (104937023): transcription factor AP-1 [K04448]
* tp53 (104923960): cellular tumor antigen p53 [K04451]
* siah1 (104929133): E3 ubiquitin-protein ligase SIAH1 isoform X2 [K04506; EC 2.3.2.27]
* prkn (104934697): LOW QUALITY PROTEIN: E3 ubiquitin-protein ligase parkin [K04556; EC 2.3.2.31]
* bcl2l1 (104929231): bcl-2-like protein 1 [K04570]
* 104939421: bcl-2-like protein 1 [K04570]
* smurf2 (104929439): E3 ubiquitin-protein ligase SMURF2 isoform X1 [K04678; EC 2.3.2.26]
* smurf1 (104932078): E3 ubiquitin-protein ligase SMURF1 isoform X1 [K04678; EC 2.3.2.26]
* 104933556: E3 ubiquitin-protein ligase SMURF2 isoform X2 [K04678; EC 2.3.2.26]
* sp1 (104919961): transcription factor Sp1 isoform X1 [K04684]
* rela (109141199): putative transcription factor p65 homolog isoform X1 [K04735]
* tbk1 (104933406): LOW QUALITY PROTEIN: serine/threonine-protein kinase TBK1 [K05410; EC 2.7.11.10]
* pink1 (104937209): serine/threonine-protein kinase PINK1, mitochondrial [K05688; EC 2.7.11.1]
* src (104923863): proto-oncogene tyrosine-protein kinase Src isoform X1 [K05704; EC 2.7.10.2]
* 104928382: proto-oncogene tyrosine-protein kinase Src isoform X1 [K05704; EC 2.7.10.2]
* mfn2 (104932314): mitofusin-2 [K06030; EC 3.6.5.-]
* samm50l (104927303): sorting and assembly machinery component 50 homolog [K07277]
* samm50 (104937573): sorting and assembly machinery component 50 homolog A isoform X1 [K07277]
* kras (104924376): GTPase KRas isoform X1 [K07827]
* zgc:55558 (104930345): GTPase HRas [K07827]
* rras2 (104919110): ras-related protein R-Ras2 [K07830]
* rras (104937938): ras-related protein R-Ras isoform X1 [K07830]
* mrasa (104929243): ras-related protein M-Ras [K07831]
* rhot1b (104929842): mitochondrial Rho GTPase 1-A isoform X1 [K07870; EC 3.6.5.-]
* rhot1a (109136624): mitochondrial Rho GTPase 1-A isoform X3 [K07870; EC 3.6.5.-]
* rhot2 (104919690): mitochondrial Rho GTPase 2 [K07871; EC 3.6.5.-]
* rab5aa (104923118): ras-related protein Rab-5A [K07887]
* rab5ab (104931780): ras-related protein Rab-5A [K07887]
* rab5b (104938166): ras-related protein Rab-5B [K07888]
* 104924139: ras-related protein Rab-5C-like [K07889]
* rab5c (104926007): ras-related protein Rab-5C [K07889]
* 104933016: ras-related protein rab7 [K07897; EC 3.6.5.2]
* 104933106: ras-related protein rab7 [K07897; EC 3.6.5.2]
* si:dkey-13a21.4 (104939439): ras-related protein rab7 [K07897; EC 3.6.5.2]
* hif1aa (104921576): hypoxia-inducible factor 1 alpha [K08268]
* epas1a (104922402): hypoxia-inducible factor 1 alpha [K08268]
* hif1al (104931226): hypoxia-inducible factor 1 alpha [K08268]
* becn1 (104930972): beclin-1 [K08334]
* gabarapa (104923964): gamma-aminobutyric acid receptor-associated protein [K08341]
* zgc:92606 (104929025): gamma-aminobutyric acid receptor-associated protein-like 1 [K08341]
* gabarapl2 (104933813): gamma-aminobutyric acid receptor-associated protein-like 2 [K08341]
* 104937788: gamma-aminobutyric acid receptor-associated protein-like 2 [K08341]
* ubb (104923435): ubiquitin B/C [K08770]
* ubc (104937324): ubiquitin B/C [K08770]
* eif2ak3 (104931193): eukaryotic translation initiation factor 2-alpha kinase 3 [K08860; EC 2.7.11.1]
* foxo3b (104922549): forkhead box protein O3 [K09408]
* mitfa (104922197): microphthalmia-associated transcription factor [K09455]
* mitfb (104932178): microphthalmia-associated transcription factor [K09455]
* fkbp8 (104918417): peptidyl-prolyl cis-trans isomerase FKBP8 [K09574; EC 5.2.1.8]
* pex11a (104921709): peroxisomal membrane protein 11A isoform X1 [K09574; EC 5.2.1.8]
* map1lc3c (104927321): microtubule-associated proteins 1A/1B light chain 3C [K10435]
* map1lc3cl (104934093): microtubule-associated proteins 1A/1B light chain 3C [K10435]
* map1lc3a (104936809): microtubule-associated proteins 1A/1B light chain 3A isoform X1 [K10435]
* map1lc3b (104938582): microtubule-associated proteins 1A/1B light chain 3B [K10435]
* huwe1 (104932723): E3 ubiquitin-protein ligase HUWE1 isoform X1 [K10592; EC 2.3.2.26]
* amfr (104919024): E3 ubiquitin-protein ligase AMFR [K10636; EC 2.3.2.36]
* amfra (104927033): E3 ubiquitin-protein ligase AMFR isoform X1 [K10636; EC 2.3.2.36]
* marchf5 (104921909): E3 ubiquitin-protein ligase MARCH5 isoform X1 [K10660; EC 2.3.2.27]
* marchf5l (104936323): E3 ubiquitin-protein ligase MARCH5 [K10660; EC 2.3.2.27]
* tomm40 (104927345): mitochondrial import receptor subunit TOM40 homolog [K11518]
* tomm40l (104928053): mitochondrial import receptor subunit TOM40 homolog [K11518]
* si:dkey-71l1.1 (104929928): mitochondrial import receptor subunit TOM40B [K11518]
* usp8 (104919782): ubiquitin carboxyl-terminal hydrolase 8 [K11839; EC 3.4.19.12]
* usp30 (104937258): ubiquitin carboxyl-terminal hydrolase 30 isoform X1 [K11851; EC 3.4.19.12]
* arih1 (104924332): E3 ubiquitin-protein ligase ARIH1 [K11968; EC 2.3.2.31]
* nlrx1 (104939972): NLR family member X1 [K12653]
* vcp (104921222): transitional endoplasmic reticulum ATPase [K13525]
* zgc:136908 (104925406): transitional endoplasmic reticulum ATPase [K13525]
* sqstm1 (104938308): sequestosome-1 [K14381]
* zgc:73226 (104922465): BCL2/adenovirus E1B 19 kDa protein-interacting protein 3 [K15464]
* bnip4 (109137336): BCL2/adenovirus E1B 19 kDa protein-interacting protein 3 isoform X1 [K15464]
* bnip3lb (104923609): BCL2/adenovirus E1B 19 kDa protein-interacting protein 3-like [K15465]
* bnip3la (109142371): BCL2/adenovirus E1B 19 kDa protein-interacting protein 3-like isoform X1 [K15465]
* bcl2l13 (104940271): Bcl-2-like protein 13 [K15485]
* tfeb (104925234): transcription factor EB [K15590]
* pgam5 (104920909): serine/threonine-protein phosphatase PGAM5, mitochondrial isoform X1 [K15637; EC 3.1.3.16]
* mul3 (104927961): mitochondrial ubiquitin ligase activator of nfkb 1-A [K15688; EC 2.3.2.27]
* mul2 (104935093): mitochondrial ubiquitin ligase activator of nfkb 1-A isoform X1 [K15688; EC 2.3.2.27]
* mul1 (104936305): mitochondrial ubiquitin ligase activator of NFKB 1 [K15688; EC 2.3.2.27]
* opa1 (104923503): dynamin-like 120 kDa protein, mitochondrial isoform X1 [K17079; EC 3.6.5.5]
* phb2 (104934317): prohibitin-2 [K17081]
* e2f1 (104929162): transcription factor E2F1 [K17454]
* tomm70 (104929495): mitochondrial import receptor subunit TOM70 [K17768]
* tomm20a (104918199): mitochondrial import receptor subunit TOM20 homolog [K17770]
* tomm20b (104927318): mitochondrial import receptor subunit TOM20 homolog [K17770]
* tomm7 (104922048): mitochondrial import receptor subunit TOM7 homolog [K17771]
* mtx3 (104921208): metaxin-3 isoform X2 [K17776]
* mtx2 (104927095): metaxin-2 [K17776]
* mtx1a (104937266): uncharacterized protein LOC104937266 isoform X1 [K17776]
* atg9b (104917680): autophagy-related protein 9A isoform X1 [K17907]
* atg9a (104935281): autophagy-related protein 9A [K17907]
* fis1 (104927605): mitochondrial fission 1 protein [K17969]
* 104936096: activating molecule in BECN1-regulated autophagy protein 1 [K17985]
* fundc1 (104934714): FUN14 domain-containing protein 1 [K17986]
* 104937845: FUN14 domain-containing protein 1 isoform X1 [K17986]
* nbr1a (104928988): next to BRCA1 gene 1 protein-like isoform X1 [K17987]
* nbr1b (109141895): next to BRCA1 gene 1 protein isoform X1 [K17987]
* tbc1d17 (104939069): TBC1 domain family member 17 [K19945]
* optn (104930597): optineurin [K19946]
* rabgef1 (104918956): rab5 GDP/GTP exchange factor [K20131]
* 104920286: rab5 GDP/GTP exchange factor [K20131]
* rabgef1l (104924731): rab5 GDP/GTP exchange factor [K20131]
* si:dkey-238d18.4 (104932370): TBC1 domain family member 15 [K20168]
* tbc1d15 (104938291): LOW QUALITY PROTEIN: TBC1 domain family member 15 [K20168]
* mon1a (104922205): vacuolar fusion protein MON1 homolog A [K20195]
* mon1bb (104930958): vacuolar fusion protein MON1 homolog B [K20195]
* usp15 (104933470): ubiquitin carboxyl-terminal hydrolase 15 isoform X1 [K21343; EC 3.4.19.12]
* tax1bp1b (104927760): tax1-binding protein 1 [K21347]
* tax1bp1a (104940563): tax1-binding protein 1 homolog A [K21347]
* calcoco2 (104933436): calcium-binding and coiled-coil domain-containing protein 2 [K21348]
* mfn1b (104931950): mitofusin-1 [K21356; EC 3.6.5.-]
* mfn1a (104938095): mitofusin-1 isoform X1 [K21356; EC 3.6.5.-]
* ulk1b (104920108): serine/threonine-protein kinase ULK1 isoform X1 [K21357; EC 2.7.11.1]
* ulk1a (104933467): serine/threonine-protein kinase ULK1 isoform X1 [K21357; EC 2.7.11.1]
* 104918054: LOW QUALITY PROTEIN: vacuolar fusion protein CCZ1 homolog [K27045]
* ccz1 (109141512): vacuolar fusion protein CCZ1 homolog [K27045]
